IMP biosynthesis via salvage pathway in Nocardioides caeni

Class: Purine metabolism. Proteins placed by automatic annotation (unreviewed entries).

Sub-pathway: IMP from hypoxanthine
Step 1 of 1: hypoxanthine phosphoribosyltransferase (EC 2.4.2.8). Genes: hpt (E9934_11100, A0A4S8NAI8)
  IMP + diphosphate = hypoxanthine + 5-phospho-alpha-D-ribose 1-diphosphate [RHEA:17973]
  GMP + diphosphate = guanine + 5-phospho-alpha-D-ribose 1-diphosphate [RHEA:25424]
